EMBL GEMs Filimonas lacunae DSM 21054: Murein Biosynthesis
Organism: Filimonas lacunae DSM 21054
12 reactions and 7 genes.
The model file names no subsystems; reactions are grouped by the subsystem or pathway that their identifiers have in BiGG, VMH, KEGG or MetaCyc, so a group may be only a fragment of its pathway.

- H2O + Two linked disacharide pentapeptide and tripeptide murein units (uncrosslinked, middle of chain) → D-Alanine + Two linked disacharide tetrapeptide and tripeptide murein units (uncrosslinked, middle of chain) in the periplasm. Murein D,D-carboxypeptidase (murein5p3p) (periplasm) (EC 3.4.16.4), encoded by WP_076382043.1.
- H2O + Two linked disacharide tetrapeptide and tripeptide murein units (uncrosslinked, middle of chain) → D-Alanine + Two linked disacharide tripeptide murein units (uncrosslinked, middle of chain) in the periplasm. Murein L,D-carboxypeptidase (murein4p3p) (periplasm) (EC 3.4.17.13), no gene assigned.
- 2 Undecaprenyl-diphospho-N-acetylmuramoyl-(N-acetylglucosamine)-L-ala-D-glu-meso-2,6-diaminopimeloyl-D-ala-D-ala [cytosol] → 2 H+ [cytosol] + 2 Undecaprenyl diphosphate [cytosol] + Two linked disacharide pentapeptide murein units (uncrosslinked, middle of chain) [periplasm]. Murein polymerizing transglycosylase, encoded by WP_076379415.1 or WP_076379617.1 or WP_084206544.1.
- Two linked disacharide pentapeptide murein units (uncrosslinked, middle of chain) → D-Alanine + Two disacharide linked murein units, pentapeptide crosslinked tetrapeptide (A2pm->D-ala) (middle of chain) in the periplasm. Murein crosslinking transpeptidase 1A:(A2pm->D-ala) (periplasm), encoded by WP_076380394.1 or WP_076382395.1.
- H2O + Two disacharide linked murein units, pentapeptide crosslinked tetrapeptide (A2pm->D-ala) (middle of chain) → D-Alanine + Two disacharide linked murein units, tetrapeptide corsslinked tetrapeptide (A2pm->D-ala) (middle of chain) in the periplasm. Murein D,D-carboxypeptidase (murein5px4p) (periplasm) (EC 3.4.16.4), encoded by WP_076382043.1.
- Two linked disacharide pentapeptide murein units (uncrosslinked, middle of chain) → D-Alanyl-D-alanine + Two disacharide linked murein units, pentapeptide corsslinked tripeptide (A2pm->A2pm) (middle of chain) in the periplasm. Murein crosslinking transpeptidase 1B:(A2pm->A2pm) (periplasm), encoded by WP_076382395.1.
- H2O + Two linked disacharide pentapeptide murein units (uncrosslinked, middle of chain) → D-Alanine + Two linked disacharide pentapeptide and tetrapeptide murein units (uncrosslinked, middle of chain) in the periplasm. Murein D,D-carboxypeptidase (murein5p5p) (periplasm) (EC 3.4.16.4), encoded by WP_076382043.1.
- H2O + Two linked disacharide pentapeptide and tetrapeptide murein units (uncrosslinked, middle of chain) → D-Alanine + Two linked disacharide tetrapeptide murein units (uncrosslinked, middle of chain) in the periplasm. Murein D,D-carboxypeptidase (murein5p4p) (periplasm) (EC 3.4.16.4), encoded by WP_076382043.1.
- H2O + Two linked disacharide tetrapeptide murein units (uncrosslinked, middle of chain) → D-Alanine + Two linked disacharide tetrapeptide and tripeptide murein units (uncrosslinked, middle of chain) in the periplasm. Murein L,D-carboxypeptidase (murein4p4p) (periplasm) (EC 3.4.17.13), no gene assigned.
- Undecaprenyl-diphospho-N-acetylmuramoyl-(N-acetylglucosamine)-L-ala-D-glu-meso-2,6-diaminopimeloyl-D-ala-D-ala [cytosol] + Two linked disacharide pentapeptide murein units (uncrosslinked, middle of chain) [periplasm] → H+ [cytosol] + Undecaprenyl diphosphate [cytosol] + Three linked disacharide pentapeptide murein units (uncrosslinked, middle of chain) [periplasm]. Murein polymerizing transglycosylase 2 (three linked units), encoded by WP_076376379.1 or WP_076379415.1.
- Three linked disacharide pentapeptide murein units (uncrosslinked, middle of chain) → 2 D-Alanine + Three disacharide linked murein units (pentapeptide crosslinked tetrapeptide (A2pm->D-ala) tetrapeptide corsslinked tetrapeptide (A2pm->D-ala)) (middle of chain) in the periplasm. Murein crosslinking transpeptidase 1A:(A2pm->D-ala) (periplasm), encoded by WP_076380394.1 or WP_076382395.1.
- H2O + Three disacharide linked murein units (pentapeptide crosslinked tetrapeptide (A2pm->D-ala) tetrapeptide corsslinked tetrapeptide (A2pm->D-ala)) (middle of chain) → D-Alanine + Three disacharide linked murein units (tetrapeptide crosslinked tetrapeptide (A2pm->D-ala) & tetrapeptide corsslinked tetrapeptide (A2pm->D-ala)) (middle of chain) in the periplasm. Murein D,D-carboxypeptidase (murein5px4px4p) (periplasm) (EC 3.4.16.4), encoded by WP_076382043.1.